Carbohydrate-active enzymes of one genome, by CAZy family (locus or protein name [GenBank protein]).
Glycoside Hydrolases (GH) in 15 proteins; GlycosylTransferases (GT) in 22 proteins; Polysaccharide Lyases (PL) in 1 proteins; Carbohydrate Esterases (CE) in 2 proteins; Carbohydrate-Binding Modules (CBM) in 5 proteins

GH1 (2): JMD75_01085 [QSV03156.1]; JMD75_10730 (LacG) [QSV02444.1]
GH13 (2): JMD75_02220 (TreC) [QSV03362.1]; JMD75_07140 [QSV01772.1]
GH32 (1): JMD75_09960 [QSV02300.1]
GH73 (6): JMD75_13150 [QSV02898.1]; JMD75_08490 [QSV02034.1]; JMD75_09810 [QSV02271.1]; JMD75_04790 [QSV03853.1]; JMD75_09095 [QSV02138.1]; JMD75_11330 [QSV02561.1]
GH170 (1): JMD75_00720 [QSV03088.1]
GHnc (3): JMD75_00265 [QSV03009.1]; JMD75_12730 (IsaA) [QSV02818.1]; JMD75_10255 (SceD) [QSV02354.1]
GT2 (5): JMD75_01045 (TarS) [QSV03148.1]; JMD75_03145 [QSV03533.1]; JMD75_12700 (CrtQ) [QSV02813.1]; JMD75_03470 (CsbB) [QSV03598.1]; JMD75_13265 (PgaC) [QSV02918.1]
GT4 (8): JMD75_00410 [QSV03036.1]; JMD75_04700 [QSV03835.1]; JMD75_00555 [QSV03059.1]; JMD75_02725 [QSV03453.1]; JMD75_00570 (Cap8L) [QSV03062.1]; JMD75_13170 (GtfA) [QSV02902.1]; JMD75_06880 (BshA) [QSV01721.1]; JMD75_02720 [QSV03452.1]
GT8 (1): JMD75_13165 (GtfB) [QSV02901.1]
GT26 (1): JMD75_03125 [QSV03529.1]
GT28 (2): JMD75_06680 [QSV01683.1]; JMD75_04585 [QSV03816.1]
GT51 (3): JMD75_09060 (SgtB) [QSV02132.1]; JMD75_08245 [QSV01987.1]; JMD75_06840 [QSV01713.1]
GT119 (2): JMD75_05095 (FtsW) [QSV03914.1]; JMD75_10200 [QSV02343.1]
PL8 (1): JMD75_10805 (HysA) [QSV02459.1]
CE4 (1): JMD75_13275 (IcaB) [QSV02920.1]
CE9 (1): JMD75_03455 (NagA) [QSV03595.1]
CBM50 (3): JMD75_03745 [QSV03653.1]; JMD75_07000 (EbpS) [QSV01745.1]; JMD75_05755 [QSV04042.1]
CBM50+CBM50 (1): JMD75_03270 [QSV03558.1]
CBM50+CBM50+CBM50 (1): JMD75_02165 (AaA) [QSV03352.1]

Name of this entry: Staphylococcus aureus Bk.